L-isoleucine biosynthesis in Kouleothrix aurantiaca

Class: Amino-acid biosynthesis. Proteins placed by automatic annotation (unreviewed entries).

Sub-pathway: 2-oxobutanoate from pyruvate
Step 1 of 3: (R)-citramalate synthase (EC 2.3.3.21). Genes: SE17_11745 (A0A0N8PSL7)
  pyruvate + acetyl-CoA + H2O = (3R)-citramalate + CoA + H(+) [RHEA:19045]

Sub-pathway: L-isoleucine from 2-oxobutanoate
Step 1 of 4: acetolactate synthase (EC 2.2.1.6). Genes: SE17_11690 (A0A0P9DSA4)
  2 pyruvate + H(+) = (2S)-2-acetolactate + CO2 [RHEA:25249]
Step 2 of 4: ketol-acid reductoisomerase (NADP(+)) (EC 1.1.1.86); ketol-acid reductoisomerase [NAD(P)(+)] (EC 1.1.1.383). Genes: ilvC (SE17_11685, A0A0N8PSL8)
  (2R)-2,3-dihydroxy-3-methylbutanoate + NADP(+) = (2S)-2-acetolactate + NADPH + H(+) [RHEA:22068]
  (2R,3R)-2,3-dihydroxy-3-methylpentanoate + NADP(+) = (S)-2-ethyl-2-hydroxy-3-oxobutanoate + NADPH + H(+) [RHEA:13493]
Step 4 of 4: branched-chain-amino-acid transaminase (EC 2.6.1.42). Genes: ilvE (SE17_11740, A0A0P9DS94)
  L-leucine + 2-oxoglutarate = 4-methyl-2-oxopentanoate + L-glutamate [RHEA:18321]
  L-valine + 2-oxoglutarate = 3-methyl-2-oxobutanoate + L-glutamate [RHEA:24813]
  L-isoleucine + 2-oxoglutarate = (S)-3-methyl-2-oxopentanoate + L-glutamate [RHEA:24801]
